Target: Unc5a
Organism: Rattus norvegicus (translated from human by orthology)
Identifier: A0A8I5YBB0

Regulation collected from pathway and interaction resources:
- A6IFZ2 acts on Unc5a [EMBRACE, Ramilowski2015; PMID 17174565]
- Signalling regulators without a cited paper, each acts on Unc5a: Ntn1 [EMBRACE, Ramilowski2015]